Organism: Caballeronia fortuita. Proteins placed by automatic annotation (unreviewed entries).

Sub-pathway: L-methionine from S-methyl-5-thio-alpha-D-ribose 1-phosphate
Step 1 of 6: S-methyl-5-thioribose-1-phosphate isomerase (EC 5.3.1.23). Genes: mtnA (AWB77_03783, A0A158C8J7)
  5-(methylsulfanyl)-alpha-D-ribose 1-phosphate = 5-(methylsulfanyl)-D-ribulose 1-phosphate [RHEA:19989]
  5-deoxy-alpha-D-ribose 1-phosphate = 5-deoxy-D-ribulose 1-phosphate [RHEA:61296]

Not placed at a step:
Other members. Genes: AWB77_04053 (A0A158CFV8)

Pathway: L-methionine biosynthesis via salvage pathway (amino-acid biosynthesis) in Caballeronia fortuita.
